Liquorilactobacillus hordei DSM 19519

Carbohydrate-active enzymes of this genome, by CAZy family (locus or protein name [GenBank protein]).
Taxonomy ID: 1423759
Lineage: cellular organisms; Bacteria; Bacillati; Bacillota; Bacilli; Lactobacillales; Lactobacillaceae; Liquorilactobacillus; Liquorilactobacillus hordei
Glycoside Hydrolases (GH) in 19 proteins; GlycosylTransferases (GT) in 31 proteins; Carbohydrate Esterases (CE) in 1 proteins; Carbohydrate-Binding Modules (CBM) in 7 proteins

GH1 (6): G6O70_06785 [QYH52175.1]; G6O70_03825 [QYH51659.1]; G6O70_11165 [QYH52916.1]; G6O70_11145 [QYH52913.1]; G6O70_11745 [QYH53010.1]; G6O70_03225 [QYH51549.1]
GH3 (1): G6O70_08135 [QYH52400.1]
GH8 (2): G6O70_06820 (fragment) [QYH52181.1]; G6O70_06815 (fragment) [QYH52180.1]
GH13 (2): G6O70_04525 [QYH51777.1]; G6O70_01110 [QYH51184.1]
GH25 (1): G6O70_06650 [QYH52151.1]
GH25+CBM50 (1): G6O70_00700 [QYH51111.1]
GH32 (2): G6O70_11780 [QYH53016.1]; G6O70_03370 [QYH51573.1]
GH38 (1): G6O70_04725 [QYH51812.1]
GH73 (1): G6O70_04420 [QYH53100.1]
GH73+CBM50+CBM50+CBM50+CBM50+CBM50+CBM50+CBM50 (1): G6O70_03265 [QYH51555.1]
GHnc (1): G6O70_04565 [QYH51784.1]
GT2 (9): G6O70_11230 [QYH52927.1]; G6O70_06695 [QYH52160.1]; G6O70_07585 [QYH52313.1]; G6O70_08885 [QYH52535.1]; G6O70_08880 [QYH52534.1]; G6O70_06665 [QYH52154.1]; G6O70_06945 (fragment) [QYH52202.1]; G6O70_07035 [QYH53131.1]; G6O70_02890 [QYH51489.1]
GT4 (8): G6O70_06925 [QYH52198.1]; G6O70_10885 [QYH52866.1]; G6O70_06955 (fragment) [QYH52204.1]; G6O70_06930 [QYH52199.1]; G6O70_10890 [QYH52867.1]; G6O70_01030 [QYH51172.1]; G6O70_02335 [QYH51392.1]; G6O70_02175 [QYH51364.1]
GT26 (1): G6O70_05320 [QYH51911.1]
GT28 (1): G6O70_09575 (MurG) [QYH52662.1]
GT32 (1): G6O70_11235 [QYH52928.1]
GT51 (2): G6O70_06080 [QYH52048.1]; G6O70_09295 [QYH52608.1]
GT111 (1): G6O70_02995 [QYH51509.1]
GT113 (2): G6O70_06660 [QYH52153.1]; G6O70_11240 [QYH52929.1]
GT119 (2): G6O70_09435 [QYH52634.1]; G6O70_09085 [QYH52571.1]
GT125 (2): G6O70_03005 [QYH51511.1]; G6O70_07820 [QYH52349.1]
GTnc (2): G6O70_07220 [QYH52253.1]; G6O70_06935 [QYH52200.1]
CE9 (1): G6O70_05300 (NagA) [QYH51907.1]
CBM50 (4): G6O70_04850 [QYH51833.1]; G6O70_07620 [QYH53139.1]; G6O70_10990 [QYH52885.1]; G6O70_08475 [QYH52460.1]
CBM50+CBM50+CBM50 (1): G6O70_02215 [QYH51372.1]